A KEGG organism pathway
Organism: Dyella sp. GSA-30 (Prokaryotes > Bacteria > other Gammaproteobacteria > Dyella)
Genes are placed on KEGG's reference pathway by orthology. The organism may not use every step.

Reaction sequence 1
1) Phosphoenolpyruvate + D-Erythrose 4-phosphate => 2-Dehydro-3-deoxy-D-arabino-heptonate 7-phosphate. Phosphoenolpyruvate + D-Erythrose 4-phosphate + H2O <=> 2-Dehydro-3-deoxy-D-arabino-heptonate 7-phosphate + Orthophosphate (R01826, EC 2.5.1.54). Catalysed by 3-deoxy-7-phosphoheptulonate synthase: aroG (DYGSA30_23520), dhs1_1 (DYGSA30_26160), dhs1_2 (DYGSA30_41750).
2) 2-Dehydro-3-deoxy-D-arabino-heptonate 7-phosphate => 3-Dehydroquinate. 2-Dehydro-3-deoxy-D-arabino-heptonate 7-phosphate <=> 3-Dehydroquinate + Orthophosphate (R03083, EC 4.2.3.4). Catalysed by 3-dehydroquinate synthase: aroB (DYGSA30_18150).
3) 3-Dehydroquinate <=> 3-Dehydroshikimate. 3-Dehydroquinate <=> 3-Dehydroshikimate + H2O (R03084, EC 4.2.1.10). Catalysed by 3-dehydroquinate dehydratase II: aroQ (DYGSA30_13350).
4) 3-Dehydroshikimate <=> Shikimate. Shikimate + NADP+ <=> 3-Dehydroshikimate + NADPH + H+ (R02413, EC 1.1.1.25). Catalysed by shikimate dehydrogenase: aroE (DYGSA30_07530).
5) Shikimate => Shikimate 3-phosphate. ATP + Shikimate <=> ADP + Shikimate 3-phosphate (R02412, EC 2.7.1.71). Catalysed by shikimate kinase: DYGSA30_18160.
6) Shikimate 3-phosphate <=> 5-O-(1-Carboxyvinyl)-3-phosphoshikimate. Phosphoenolpyruvate + Shikimate 3-phosphate <=> Orthophosphate + 5-O-(1-Carboxyvinyl)-3-phosphoshikimate (R03460, EC 2.5.1.19). Catalysed by 3-phosphoshikimate 1-carboxyvinyltransferase: aroA (DYGSA30_27920).
7) 5-O-(1-Carboxyvinyl)-3-phosphoshikimate => Chorismate. 5-O-(1-Carboxyvinyl)-3-phosphoshikimate <=> Chorismate + Orthophosphate (R01714, EC 4.2.3.5). Catalysed by chorismate synthase: aroC (DYGSA30_23030).

Reaction sequence 2
1) Chorismate => Anthranilate. Chorismate + Ammonia <=> Anthranilate + Pyruvate + H2O (R00985, EC 4.1.3.27). Catalysed by anthranilate synthase component I: trpE_1 (DYGSA30_14990); anthranilate synthase component II: DYGSA30_15110. Alternatively: Chorismate + L-Glutamine <=> Anthranilate + Pyruvate + L-Glutamate (R00986, EC 4.1.3.27). Catalysed by anthranilate synthase component I: trpE_1; anthranilate synthase component II: DYGSA30_15110.
2) Anthranilate <=> N-(5-Phospho-D-ribosyl)anthranilate. N-(5-Phospho-D-ribosyl)anthranilate + Diphosphate <=> Anthranilate + 5-Phospho-alpha-D-ribose 1-diphosphate (R01073, EC 2.4.2.18). Catalysed by anthranilate phosphoribosyltransferase: trpD (DYGSA30_15120).
3) N-(5-Phospho-D-ribosyl)anthranilate <=> 1-(2-Carboxyphenylamino)-1-deoxy-D-ribulose 5-phosphate (R03509, EC 5.3.1.24). Catalysed by phosphoribosylanthranilate isomerase: trpF (DYGSA30_23090).
4) 1-(2-Carboxyphenylamino)-1-deoxy-D-ribulose 5-phosphate <=> Indoleglycerol phosphate. 1-(2-Carboxyphenylamino)-1-deoxy-D-ribulose 5-phosphate <=> Indoleglycerol phosphate + CO2 + H2O (R03508, EC 4.1.1.48). Catalysed by indole-3-glycerol phosphate synthase: trpC (DYGSA30_15130).
5) Indoleglycerol phosphate <=> L-Tryptophan. L-Serine + Indoleglycerol phosphate <=> L-Tryptophan + D-Glyceraldehyde 3-phosphate + H2O (R02722, EC 4.2.1.20). Catalysed by tryptophan synthase alpha chain: trpA (DYGSA30_23130); tryptophan synthase beta chain: trpB (DYGSA30_23120).

Reaction sequence 3
1) Chorismate <=> Prephenate (R01715, EC 5.4.99.5). Catalysed by chorismate mutase / prephenate dehydratase: pheA (DYGSA30_27910).
2) Prephenate => Phenylpyruvate. Prephenate <=> Phenylpyruvate + H2O + CO2 (R01373, EC 4.2.1.51). Catalysed by chorismate mutase / prephenate dehydratase: pheA.
3) Phenylpyruvate <=> L-Phenylalanine. L-Phenylalanine + 2-Oxoglutarate <=> Phenylpyruvate + L-Glutamate (R00694, EC 2.6.1.1, 2.6.1.57, 2.6.1.9). Catalysed by aspartate aminotransferase: DYGSA30_21900; histidinol-phosphate aminotransferase: hisC (DYGSA30_38370); aromatic-amino-acid transaminase: tyrB (DYGSA30_03050).

Further reactions
- 3-(4-Hydroxyphenyl)pyruvate <=> L-Tyrosine. L-Tyrosine + 2-Oxoglutarate <=> 3-(4-Hydroxyphenyl)pyruvate + L-Glutamate (R00734, EC 2.6.1.1, 2.6.1.57, 2.6.1.9). Catalysed by aspartate aminotransferase: DYGSA30_21900; histidinol-phosphate aminotransferase: hisC; aromatic-amino-acid transaminase: tyrB.
- Prephenate => L-Arogenate. Oxaloacetate + L-Arogenate <=> L-Aspartate + Prephenate (R01731, EC 2.6.1.57). Catalysed by aromatic-amino-acid transaminase: tyrB.
- L-Arogenate => L-Phenylalanine. L-Arogenate <=> L-Phenylalanine + H2O + CO2 (R00691, EC 4.2.1.51). Catalysed by chorismate mutase / prephenate dehydratase: pheA.
- Indoleglycerol phosphate <=> Indole. Indoleglycerol phosphate <=> Indole + D-Glyceraldehyde 3-phosphate (R02340, EC 4.2.1.20). Catalysed by tryptophan synthase alpha chain: trpA; tryptophan synthase beta chain: trpB.
- Indole => L-Tryptophan. L-Serine + Indole <=> L-Tryptophan + H2O (R00674, EC 4.2.1.20). Catalysed by tryptophan synthase alpha chain: trpA; tryptophan synthase beta chain: trpB.
- L-Phenylalanine => L-Tyrosine. Tetrahydrobiopterin + L-Phenylalanine + Oxygen <=> Dihydrobiopterin + L-Tyrosine + H2O (R01795, EC 1.14.16.1). Catalysed by phenylalanine-4-hydroxylase: phhA (DYGSA30_08130).

The pathway described above: Phenylalanine, tyrosine and tryptophan biosynthesis - Dyella sp. GSA-30
KEGG pathway dyg00400
Class: Metabolism > Amino acid metabolism

Modules complete in this genome
- Shikimate pathway, phosphoenolpyruvate + erythrose-4P => chorismate (M00022)
- Tryptophan biosynthesis, chorismate => tryptophan (M00023)
- Phenylalanine biosynthesis, chorismate => phenylpyruvate => phenylalanine (M00024)
